Spermidine biosynthesis in Pontibacter akesuensis

Class: Amine and polyamine biosynthesis. Proteins placed by automatic annotation (unreviewed entries).

Sub-pathway: spermidine from putrescine
Step 1 of 1: spermidine synthase (EC 2.5.1.16). Genes: speH (SAMN04487941_0397, A0A1I7FQQ0)
  S-adenosyl 3-(methylsulfanyl)propylamine + putrescine = S-methyl-5'-thioadenosine + spermidine + H(+) [RHEA:12721]
